5-phospho-alpha-D-ribose 1-diphosphate biosynthesis in Planobispora rosea

Class: Metabolic intermediate biosynthesis. Proteins placed by automatic annotation (unreviewed entries).

Sub-pathway: 5-phospho-alpha-D-ribose 1-diphosphate from D-ribose 5-phosphate (route I)
Step 1 of 1: ribose-phosphate diphosphokinase (EC 2.7.6.1). Genes: prs (Pro02_54070, A0A8J3S561)
  D-ribose 5-phosphate + ATP = 5-phospho-alpha-D-ribose 1-diphosphate + AMP + H(+) [RHEA:15609]
